AGORA2 Bacillus licheniformis 5NAP23: Peptide metabolism
Organism: Bacillus licheniformis 5NAP23
18 reactions and 4 genes.

- L-alanyl-L-aspartate + H2O <=> L-alanine + L-aspartate in the cytosol. Hydrolysis of L-alanyl-L-aspartate (EC 3.4.11.23), encoded by (Bacillus_licheniformis_5NAP23__.RAST.CDS.2048 or Bacillus_licheniformis_5NAP23__.RAST.CDS.1875) or Bacillus_licheniformis_5NAP23__.RAST.CDS.1556 or Bacillus_licheniformis_5NAP23__.RAST.CDS.2725.
- L-alanyl-L-glutamine + H2O <=> L-alanine + L-glutamine in the cytosol. Hydrolysis of L-alanyl-L-glutamine (EC 3.4.11.23), encoded by (Bacillus_licheniformis_5NAP23__.RAST.CDS.2048 or Bacillus_licheniformis_5NAP23__.RAST.CDS.1875) or Bacillus_licheniformis_5NAP23__.RAST.CDS.1556 or Bacillus_licheniformis_5NAP23__.RAST.CDS.2725.
- L-alanyl-L-glutamate + H2O <=> L-alanine + L-glutamate in the cytosol. Hydrolysis of L-alanyl-L-glutamate (EC 3.4.11.23), encoded by (Bacillus_licheniformis_5NAP23__.RAST.CDS.2048 or Bacillus_licheniformis_5NAP23__.RAST.CDS.1875) or Bacillus_licheniformis_5NAP23__.RAST.CDS.1556 or Bacillus_licheniformis_5NAP23__.RAST.CDS.2725.
- L-alanylglycine + H2O <=> L-alanine + Glycine in the cytosol. Hydrolysis of L-alanylglycine (EC 3.4.11.23), encoded by (Bacillus_licheniformis_5NAP23__.RAST.CDS.1875 or Bacillus_licheniformis_5NAP23__.RAST.CDS.2048) or Bacillus_licheniformis_5NAP23__.RAST.CDS.1556 or Bacillus_licheniformis_5NAP23__.RAST.CDS.2725.
- L-alanyl-L-histidine + H2O <=> L-alanine + L-histidine in the cytosol. Hydrolysis of L-alanyl-L-histidine (EC 3.4.11.23), encoded by (Bacillus_licheniformis_5NAP23__.RAST.CDS.2048 or Bacillus_licheniformis_5NAP23__.RAST.CDS.1875) or Bacillus_licheniformis_5NAP23__.RAST.CDS.1556 or Bacillus_licheniformis_5NAP23__.RAST.CDS.2725.
- L-alanyl-L-leucine + H2O <=> L-alanine + L-leucine in the cytosol. Hydrolysis of L-alanyl-L-leucine (EC 3.4.11.23), encoded by (Bacillus_licheniformis_5NAP23__.RAST.CDS.1875 or Bacillus_licheniformis_5NAP23__.RAST.CDS.2048) or Bacillus_licheniformis_5NAP23__.RAST.CDS.1556 or Bacillus_licheniformis_5NAP23__.RAST.CDS.2725.
- L-alanyl-L-threonine + H2O <=> L-alanine + L-threonine in the cytosol. Hydrolysis of L-alanyl-L-threonine (EC 3.4.11.23), encoded by (Bacillus_licheniformis_5NAP23__.RAST.CDS.2048 or Bacillus_licheniformis_5NAP23__.RAST.CDS.1875) or Bacillus_licheniformis_5NAP23__.RAST.CDS.1556 or Bacillus_licheniformis_5NAP23__.RAST.CDS.2725.
- H2O + L-methionyl-L-alanine <=> L-alanine + L-methionine in the cytosol. Hydrolysis of L-methionyl-L-alanine (EC 3.4.11.23), encoded by (Bacillus_licheniformis_5NAP23__.RAST.CDS.2048 or Bacillus_licheniformis_5NAP23__.RAST.CDS.1875) or Bacillus_licheniformis_5NAP23__.RAST.CDS.1556 or Bacillus_licheniformis_5NAP23__.RAST.CDS.2725.
- Glycyl-L-methionine + H2O <=> Glycine + L-methionine in the cytosol. Hydrolysis of Glycyl-L-methionine (EC 3.4.11.23), encoded by (Bacillus_licheniformis_5NAP23__.RAST.CDS.1875 or Bacillus_licheniformis_5NAP23__.RAST.CDS.2048) or Bacillus_licheniformis_5NAP23__.RAST.CDS.1556 or Bacillus_licheniformis_5NAP23__.RAST.CDS.2725.
- Glycyl-L-asparagine + H2O <=> L-asparagine + Glycine in the cytosol. Hydrolysis of Glycyl-L-asparagine (EC 3.4.11.23), encoded by (Bacillus_licheniformis_5NAP23__.RAST.CDS.2048 or Bacillus_licheniformis_5NAP23__.RAST.CDS.1875) or Bacillus_licheniformis_5NAP23__.RAST.CDS.1556 or Bacillus_licheniformis_5NAP23__.RAST.CDS.2725.
- Glycyl-L-aspartate + H2O <=> L-aspartate + Glycine in the cytosol. Hydrolysis of Glycyl-L-aspartate (EC 3.4.11.23), encoded by (Bacillus_licheniformis_5NAP23__.RAST.CDS.2048 or Bacillus_licheniformis_5NAP23__.RAST.CDS.1875) or Bacillus_licheniformis_5NAP23__.RAST.CDS.1556 or Bacillus_licheniformis_5NAP23__.RAST.CDS.2725.
- Glycyl-L-glutamine + H2O <=> L-glutamine + Glycine in the cytosol. Hydrolysis of Glycyl-L-glutamine (EC 3.4.11.23), encoded by (Bacillus_licheniformis_5NAP23__.RAST.CDS.1875 or Bacillus_licheniformis_5NAP23__.RAST.CDS.2048) or Bacillus_licheniformis_5NAP23__.RAST.CDS.1556 or Bacillus_licheniformis_5NAP23__.RAST.CDS.2725.
- Glycyl-L-glutamate + H2O <=> L-glutamate + Glycine in the cytosol. Hydrolysis of Glycyl-L-glutamate (EC 3.4.11.23), encoded by (Bacillus_licheniformis_5NAP23__.RAST.CDS.2048 or Bacillus_licheniformis_5NAP23__.RAST.CDS.1875) or Bacillus_licheniformis_5NAP23__.RAST.CDS.1556 or Bacillus_licheniformis_5NAP23__.RAST.CDS.2725.
- Glycylleucine + H2O <=> Glycine + L-leucine in the cytosol. Hydrolysis of Glycylleucine (EC 3.4.11.2), encoded by (Bacillus_licheniformis_5NAP23__.RAST.CDS.2048 or Bacillus_licheniformis_5NAP23__.RAST.CDS.1875) or Bacillus_licheniformis_5NAP23__.RAST.CDS.1556 or Bacillus_licheniformis_5NAP23__.RAST.CDS.2725.
- Glycylphenylalanine + H2O <=> Glycine + L-phenylalanine in the cytosol. Hydrolysis of Glycylphenylalanine (EC 3.4.11.2), encoded by (Bacillus_licheniformis_5NAP23__.RAST.CDS.1875 or Bacillus_licheniformis_5NAP23__.RAST.CDS.2048) or Bacillus_licheniformis_5NAP23__.RAST.CDS.1556 or Bacillus_licheniformis_5NAP23__.RAST.CDS.2725.
- Glycylproline + H2O <=> Glycine + L-proline in the cytosol. Hydrolysis of Prolylglycine (EC 3.4.13.18), encoded by (Bacillus_licheniformis_5NAP23__.RAST.CDS.2048 or Bacillus_licheniformis_5NAP23__.RAST.CDS.1875) or Bacillus_licheniformis_5NAP23__.RAST.CDS.1556 or Bacillus_licheniformis_5NAP23__.RAST.CDS.2725.
- Glycyl-L-tyrosine + H2O <=> Glycine + L-tyrosine in the cytosol. Hydrolysis of Glycyl-L-tyrosine (EC 3.4.11.23), encoded by (Bacillus_licheniformis_5NAP23__.RAST.CDS.1875 or Bacillus_licheniformis_5NAP23__.RAST.CDS.2048) or Bacillus_licheniformis_5NAP23__.RAST.CDS.1556 or Bacillus_licheniformis_5NAP23__.RAST.CDS.2725.
- Gly-Cys + H2O => L-cysteine + Glycine in the cytosol. Gly-Cys aminopeptidase, encoded by (Bacillus_licheniformis_5NAP23__.RAST.CDS.1875 or Bacillus_licheniformis_5NAP23__.RAST.CDS.2048) or Bacillus_licheniformis_5NAP23__.RAST.CDS.1556 or Bacillus_licheniformis_5NAP23__.RAST.CDS.2725.